EMBL GEMs Chitinophaga eiseniae DSM 22224: Aromatic Compounds Degradation, B Ketoadipate pathway
Organism: Chitinophaga eiseniae DSM 22224
5 reactions and 2 genes.
The model file names no subsystems; reactions are grouped by the subsystem or pathway that their identifiers have in BiGG, VMH, KEGG or MetaCyc, so a group may be only a fragment of its pathway.

1. Protocatechuate 3 4 dioxygenase, EC 1.13.11.3
   O2 + 3,4-Dihydroxybenzoate => 2 H+ + Cis,cis-Butadiene-1,2,4-tricarboxylate  (cytosol)

2. MUCCY kt, EC 5.5.1.2
   H+ + Cis,cis-Butadiene-1,2,4-tricarboxylate => 4-Carboxymuconolactone  (cytosol)

3. 4CMLCL kt, EC 4.1.1.44
   H+ + 4-Carboxymuconolactone => CO2 + 5-Oxo-4,5-dihydrofuran-2-acetate  (cytosol)

4. 3-oxoadipate enol-lactone hydrolase, EC 3.1.1.24
   H2O + 5-Oxo-4,5-dihydrofuran-2-acetate => H+ + 3-Oxoadipate  (cytosol)
   Genes: WP_078672246.1 or WP_078673056.1

5. 3-oxoadipate CoA-transferase, EC 2.8.3.6
   Succinyl-CoA + 3-Oxoadipate => 3-Oxoadipyl-CoA + Succinate  (cytosol)

Genes: WP_078672246.1, WP_078673056.1